Pathway: Carbon fixation in photosynthetic organisms - Fastidiosipila sanguinis
KEGG pathway fsa00710
Organism: Fastidiosipila sanguinis (Prokaryotes > Bacteria > Clostridia > Fastidiosipila)
The steps and any description are KEGG's general ones. This genome's genes are matched to them by orthology.
Class: Metabolism > Energy metabolism

## Reductive pentose phosphate cycle (Calvin cycle) (module M00165, partly present)
1) CO2 + D-Ribulose 1,5-bisphosphate => 3-Phospho-D-glycerate. Reaction R00024. No gene is listed for this step.
2) 3-Phospho-D-glycerate => 3-Phospho-D-glyceroyl phosphate. ATP + 3-Phospho-D-glycerate <=> ADP + 3-Phospho-D-glyceroyl phosphate (R01512, EC 2.7.2.3). Catalysed by phosphoglycerate kinase: C5Q98_07450.
3) 3-Phospho-D-glyceroyl phosphate => D-Glyceraldehyde 3-phosphate. D-Glyceraldehyde 3-phosphate + Orthophosphate + NAD+ <=> 3-Phospho-D-glyceroyl phosphate + NADH + H+ (R01061, EC 1.2.1.12). Catalysed by glyceraldehyde 3-phosphate dehydrogenase (phosphorylating): gap (C5Q98_00850).
4) D-Glyceraldehyde 3-phosphate => Glycerone phosphate. Reaction R01015. No gene is listed for this step.
5) D-Glyceraldehyde 3-phosphate + Glycerone phosphate => D-Fructose 1,6-bisphosphate. D-Fructose 1,6-bisphosphate <=> Glycerone phosphate + D-Glyceraldehyde 3-phosphate (R01068, EC 4.1.2.13). Catalysed by fructose-bisphosphate aldolase, class I: C5Q98_07150.
6) D-Fructose 1,6-bisphosphate => D-Fructose 6-phosphate. Reaction R00762. No gene is listed for this step.
7) D-Fructose 6-phosphate + D-Glyceraldehyde 3-phosphate <=> D-Erythrose 4-phosphate + D-Xylulose 5-phosphate (R01067, EC 2.2.1.1). Catalysed by transketolase: tkt (C5Q98_01085).
8) D-Erythrose 4-phosphate + Glycerone phosphate => Sedoheptulose 1,7-bisphosphate. Sedoheptulose 1,7-bisphosphate <=> Glycerone phosphate + D-Erythrose 4-phosphate (R01829, EC 4.1.2.13). Catalysed by fructose-bisphosphate aldolase, class I: C5Q98_07150.
9) From the product of step 7: D-Erythrose 4-phosphate + D-Fructose 6-phosphate => Sedoheptulose 7-phosphate + D-Glyceraldehyde 3-phosphate. Reaction R08575. No gene is listed for this step.
10) From the product of step 8: Sedoheptulose 1,7-bisphosphate => Sedoheptulose 7-phosphate. Reaction R01845. No gene is listed for this step.
11) Sedoheptulose 7-phosphate + D-Glyceraldehyde 3-phosphate <=> D-Ribose 5-phosphate + D-Xylulose 5-phosphate (R01641, EC 2.2.1.1). Catalysed by transketolase: tkt.
12) D-Ribose 5-phosphate <=> D-Ribulose 5-phosphate (R01056, EC 5.3.1.6). Catalysed by ribose 5-phosphate isomerase B: rpiB (C5Q98_01640).
13) From the product of step 11: D-Xylulose 5-phosphate => D-Ribulose 5-phosphate. D-Ribulose 5-phosphate <=> D-Xylulose 5-phosphate (R01529, EC 5.1.3.1). Catalysed by ribulose-phosphate 3-epimerase: rpe (C5Q98_02505).
14) D-Ribulose 5-phosphate => D-Ribulose 1,5-bisphosphate. Reaction R01523. No gene is listed for this step.
